Organism: Cicer arietinum
Source: PlantRegMap
Method: promoter scan with the factor's binding motif, no further support

Genes with the motif in their promoter (682):
TRNAR-UCU, LOC101490808, LOC101502195, LOC101492799, LOC101511635, LOC101497618, LOC105851736, LOC101509425, LOC101509823, LOC101490876, LOC101490571, LOC101496649, LOC101489502, LOC101492410, LOC101490371, LOC101499333, LOC101502554, LOC101490917, LOC101511336, LOC101506124, LOC101507247, LOC101500797, LOC101496486, LOC101498021, LOC105851950,
LOC101488961, LOC101510853, TRNAV-CAC, LOC101508488, LOC101514249, LOC101488343, LOC101498860, LOC101490309, LOC101507784, LOC101506180, LOC101491032, TRNAQ-CUG, LOC101511934, LOC101495373, LOC101496842, LOC101489670, LOC101488410, LOC101500184, LOC101513061, LOC101491858, LOC101504071, LOC101507469, LOC101512615, LOC101513500, LOC105852231,
LOC101501686, LOC101510368, LOC101498211, LOC101502141, LOC101495253, LOC101508016, LOC101496720, LOC101515249, LOC101508630, LOC101508140, LOC101508821, LOC101502844, LOC101497804, LOC101502446, LOC101493804, LOC101500796, LOC101495550, LOC101491405, LOC101495551, LOC101506498, LOC101496072, LOC101490801, LOC101490827, LOC101508122, LOC101514568,
LOC101491208, LOC101514584, LOC101505163, LOC101492979, LOC101512379, LOC101489072, LOC101494031, LOC101511554, LOC101491349, LOC101501410, LOC101495350, LOC101491229, LOC101505683, LOC101497309, LOC101502261, LOC101504849, LOC101508130, LOC101509012, LOC101507069, LOC101490198, LOC101512091, LOC101499865, LOC101515648, LOC101507699, LOC101503004,
LOC101493700, LOC101496696, LOC101504085, LOC101510631, LOC101514558, LOC101511805, LOC101504263, LOC101490064, LOC101510156, LOC101500945, LOC101507492, LOC101488281, LOC101514706, LOC101501296, TRNAT-UGU, LOC101491850, LOC101510836, LOC101515430, LOC101512844, LOC105851962, LOC101489018, LOC101501149, LOC101507754, LOC101509570, LOC101494771,
LOC101493992, LOC101491034, LOC101499699, LOC101493534, LOC101510452, LOC101490678, LOC101501558, LOC101502709, LOC101490420, LOC101510159, LOC101510660, LOC105851206, LOC101488789, LOC101490951, LOC101502892, LOC101498987, LOC101494460, LOC101495382, LOC105852087, LOC101514434, LOC101497395, LOC101498528, LOC101488803, LOC101507656, LOC105851614,
LOC101494753, LOC101510675, LOC101514534, LOC101515310, LOC101511042, LOC101510821, LOC101511047, LOC105852888, LOC101496219, LOC101507536, LOC101490563, LOC101513081, LOC101508813, LOC105851360, LOC105852304, LOC105851811, LOC101496645, LOC101511350, LOC101510621, LOC101493786, LOC101506487, LOC101499593, LOC105853117, LOC101503191, LOC101505447,
LOC101491615, LOC101493456, LOC101509283, LOC101509460, LOC101493398, LOC101498938, LOC101504733, LOC101494505, LOC101510801, LOC101510094, LOC101492880, LOC105851863, LOC101511727, LOC101493069, LOC101499765, LOC101501421, LOC101494918, LOC101514179, LOC101492807, LOC101511869, LOC101513890, LOC101498482, LOC101509772, LOC101512602, LOC101497863,
LOC101488269, LOC101494863, LOC101500120, LOC101505476, LOC101491132, LOC101489110, LOC101490188, LOC101508976, LOC101513361, LOC101510516, LOC101504371, LOC101515163, LOC101498017, LOC101507580, LOC101498272, LOC101500592, LOC101498539, LOC101512532, LOC101497511, LOC101491441, LOC101508252, LOC105851212, LOC101501373, LOC101500235, LOC101508771,
LOC101504298, LOC101511299, LOC101506509, LOC101513123, LOC105853095, LOC101505084, LOC101510372, LOC101492075, LOC101509971, LOC101488889, LOC101501298, LOC101513796, LOC101489260, LOC101493552, LOC101502692, LOC101488850, LOC101489901, LOC105852745, LOC101497200, LOC101493167, LOC101496321, LOC101510143, LOC101501606, LOC101495133, LOC101507363,
LOC101511742, LOC101488480, LOC101498598, LOC101493707, LOC101504481, LOC101494399, LOC101504764, LOC101507308, LOC101501733, LOC101515079, LOC105851689, LOC101498087, LOC101489151, LOC101513026, LOC105852237, LOC101501657, LOC101509833, LOC101497243, LOC101499428, LOC101502306, LOC101508750, LOC101515413, LOC101506149, LOC105852230, LOC105851070,
LOC105852897, LOC101506152, LOC105852367, LOC101489193, LOC101507303, LOC101510599, LOC101511813, LOC101495359, LOC101493519, LOC101493628, TRNAN-GUU, LOC101497426, LOC101498515, LOC101503082, LOC101514453, LOC101513944, LOC101511180, LOC101513191, LOC101497485, LOC105852860, LOC101510873, LOC101512665, LOC101514548, LOC101495307, LOC105851154,
LOC101490733, LOC101506500, LOC101489261, LOC101504677, LOC101496798, LOC101491992, LOC101510954, LOC101507896, LOC101511957, LOC101492725, LOC105852625, LOC101506635, LOC101494030, LOC101494365, LOC101491747, LOC101494936, LOC105852099, LOC101500954, LOC101513312, LOC101514595, LOC101512242, LOC101495529, LOC101501464, LOC101505251, LOC101504761,
LOC101492923, LOC101499464, LOC101513317, LOC101496533, LOC101494882, LOC101488373, LOC101499315, LOC101508578, LOC101502501, LOC105851566, LOC101511138, LOC101509456, LOC101501580, LOC101510833, LOC101498645, LOC101502855, LOC101495853, LOC101508148, LOC101500785, LOC101505550, LOC101501077, LOC101496448, LOC101499813, LOC101498607, rpl14,
LOC101505039, LOC101512419, LOC101511632, LOC101507242, LOC101497991, LOC101498881, LOC101494680, LOC101509560, LOC105851673, LOC101512425, LOC101504612, LOC101507120, LOC101501599, LOC105852103, LOC101509655, LOC101515667, LOC101514064, LOC101509278, LOC101513421, LOC101509567, LOC101515756, LOC101502137, LOC101509265, LOC101497361, LOC101492041,
LOC101505892, LOC101492734, LOC101493823, LOC101504311, LOC101513302, LOC101505912, LOC101505176, LOC101492706, LOC101506127, LOC101511380, LOC105852577, LOC101490553, LOC101509209, LOC101513378, LOC101507163, LOC101501810, LOC101492604, LOC101490765, LOC101495704, LOC101505056, LOC101496543, LOC101491967, LOC105852160, LOC101511485, LOC101499106,
LOC101502643, LOC101513712, LOC101489166, LOC101506188, LOC101495731, LOC101490378, LOC101496985, LOC101510608, LOC101508304, LOC101504631, TRNAW-CCA, LOC101505338, LOC101490258, LOC101497827, LOC101512154, LOC101500420, LOC105851421, LOC101504524, LOC101508314, LOC101489066, LOC101501621, LOC101514355, LOC101489332, LOC101511998, LOC101499742,
LOC101501058, LOC101489553, LOC105852478, LOC101499084, LOC101488877, LOC101506856, LOC101509812, LOC101489935, LOC101493406, LOC101503489, LOC101496188, LOC101505611, LOC101493451, LOC101489225, LOC101495808, LOC101511677, LOC101515342, LOC101509401, LOC101493587, LOC101497125, LOC101512009, LOC101490897, LOC105853072, LOC101501156, LOC105851523,
LOC101512543, LOC101488405, LOC101494215, LOC101503313, LOC101499592, LOC105851446, LOC101503488, LOC101504236, LOC101507473, LOC105851814, LOC101496594, LOC101495029, LOC101515343, LOC101515631, LOC101511571, LOC101508235, LOC101489438, LOC101508971, LOC101508896, LOC101501826, LOC101511325, LOC101495678, LOC101502334, LOC101508086, LOC101491245,
LOC101495330, LOC101515208, LOC101507814, LOC101488568, LOC101493947, LOC101497300, LOC101499473, LOC101506742, LOC101511604, LOC101509571, LOC101515455, LOC101513715, LOC101499267, LOC101513066, LOC105851407, LOC101500258, LOC101507440, TRNAG-CCC, LOC101501193, LOC101494895, LOC101499281, LOC101506427, LOC105852986, LOC101492084, LOC101506175,
LOC101499134, LOC101506628, LOC101512643, LOC101501573, LOC101505220, LOC101496256, LOC101512073, LOC101506387, LOC101491199, LOC101508023, LOC101514374, LOC101490049, LOC101515042, LOC101501372, LOC101515105, LOC101498507, LOC101494929, LOC101494756, LOC101506989, LOC101503743, LOC101505180, LOC101499217, LOC101503135, LOC101511473, LOC101510269,
LOC101503352, LOC101490279, LOC105852841, LOC101509871, LOC101511910, LOC101508024, LOC101496359, LOC101515084, LOC101493421, LOC101493386, LOC105852631, LOC101491934, LOC101507638, LOC101493478, LOC101510247, LOC101499514, LOC101490926, LOC101494933, LOC101498761, LOC105851272, LOC101506525, LOC101515501, LOC101498270, LOC101493569, LOC101493290,
LOC101502478, LOC101488710, LOC101507797, LOC101500426, LOC101497222, LOC101490892, LOC101509459, LOC101513324, LOC101515575, LOC101505052, LOC101506432, LOC101500014, LOC101510227, LOC101512962, LOC105852798, LOC101499443, LOC101496148, LOC101496027, LOC101511475, LOC101496915, LOC101509750, LOC101495919, LOC101492717, LOC101490032, LOC101502981,
LOC101498934, LOC101508255, LOC101508916, LOC101491076, LOC101489095, LOC101488938, LOC101500961, LOC101501083, LOC101504542, LOC101515548, LOC101505154, LOC101503287, LOC101499466, LOC101512327, LOC105852146, LOC101505537, LOC101515315, LOC101492821, LOC101515370, LOC101489753, LOC101499489, LOC101503026, LOC101492083, LOC101500876, LOC101507965,
TRNAK-UUU, LOC101488353, LOC101492389, LOC101500082, LOC101497777, LOC101506179, LOC105851696, LOC101503431, LOC101495463, LOC101513237, LOC105851645, LOC105851690, LOC101492972, LOC101490428, LOC101507589, LOC101508917, LOC101505534, LOC101501110, LOC101497890, LOC101503563, LOC101489636, LOC101505982, LOC105851666, LOC101495762, LOC101494069,
LOC101509322, LOC101496821, LOC101491965, LOC101505372, LOC105852522, LOC101500577, LOC101502108, LOC101501746, LOC101498008, LOC101504801, LOC101505650, LOC101504372, LOC101503405, LOC101511109, LOC101509829, LOC101502773, LOC105853093, LOC105852735, LOC101494175, LOC101514810, LOC101513938, LOC101510672, LOC101508356, LOC101506985, LOC101509959,
LOC101494081, LOC101492414, LOC101492886, LOC101513834, LOC101489940, LOC101491377, LOC101504683, LOC101498329, LOC101497949, LOC101496917, LOC101493361, LOC101491905, LOC101495084, LOC101515063, LOC101492628, LOC105851920, LOC101499932, LOC101504729, LOC101501246, LOC101503495, LOC101493365, LOC101512796, LOC101496664, LOC101515078, LOC101514107,
LOC101494873, LOC101490684, LOC101513031, LOC105853048, LOC101495690, LOC101502401, LOC101514949

Regulon: LOC101509429 targets
Product: trihelix transcription factor ENAP2-like
